Valine, leucine and isoleucine degradation - Nocardia iowensis
KEGG pathway nie00280
Organism: Nocardia iowensis (Prokaryotes > Bacteria > Actinomycetota > Nocardia)
Derived from the reference map by orthology, which does not show that the pathway is active here.
Class: Metabolism > Amino acid metabolism

Propanoyl-CoA metabolism, propanoyl-CoA => succinyl-CoA (module M00741, complete in this genome)
1. Propanoyl-CoA => (S)-Methylmalonyl-CoA. ATP + Propanoyl-CoA + HCO3- <=> ADP + Orthophosphate + (S)-Methylmalonyl-CoA (R01859, EC 6.4.1.3). Catalysed by acetyl-CoA/propionyl-CoA/long-chain acyl-CoA carboxylase, biotin carboxylase, biotin carboxyl carrier protein: KV110_06350; acetyl-CoA/propionyl-CoA carboxylase carboxyl transferase subunit: KV110_10940; propionyl-CoA/long-chain acyl-CoA carboxylase carboxyl transferase subunit: KV110_06375.
2. (S)-Methylmalonyl-CoA <=> (R)-Methylmalonyl-CoA. (R)-Methylmalonyl-CoA <=> (S)-Methylmalonyl-CoA (R02765, EC 5.1.99.1). Catalysed by methylmalonyl-CoA/ethylmalonyl-CoA epimerase: mce (KV110_06935).
3. (R)-Methylmalonyl-CoA <=> Succinyl-CoA (R00833, EC 5.4.99.2). Catalysed by methylmalonyl-CoA mutase: KV110_20130, scpA (KV110_20135).

Leucine degradation, leucine => acetoacetate + acetyl-CoA (module M00036, partly present)
1. L-Leucine <=> 4-Methyl-2-oxopentanoate. L-Leucine + 2-Oxoglutarate <=> 4-Methyl-2-oxopentanoate + L-Glutamate (R01090, EC 2.6.1.42). Catalysed by branched-chain amino acid aminotransferase: KV110_02185, KV110_11330.
2. 4-Methyl-2-oxopentanoate + Enzyme N6-(lipoyl)lysine => [Dihydrolipoyllysine-residue (2-methylpropanoyl)transferase] S-(3-methylbutanoyl)dihydrolipoyllysine. 4-Methyl-2-oxopentanoate + Thiamin diphosphate <=> 3-Methyl-1-hydroxybutyl-ThPP + CO2 (R07601, EC 1.2.4.4). Catalysed by 2-oxoisovalerate dehydrogenase E1 component subunit alpha: pdhA (KV110_06520); 2-oxoisovalerate dehydrogenase E1 component subunit beta: KV110_06515; 2-oxoisovalerate dehydrogenase E1 component: KV110_27210. Then: 3-Methyl-1-hydroxybutyl-ThPP + Enzyme N6-(lipoyl)lysine <=> [Dihydrolipoyllysine-residue (2-methylpropanoyl)transferase] S-(3-methylbutanoyl)dihydrolipoyllysine + Thiamin diphosphate (R07602, EC 1.2.4.4). Catalysed by 2-oxoisovalerate dehydrogenase E1 component subunit alpha: pdhA; 2-oxoisovalerate dehydrogenase E1 component subunit beta: KV110_06515; 2-oxoisovalerate dehydrogenase E1 component: KV110_27210.
3. [Dihydrolipoyllysine-residue (2-methylpropanoyl)transferase] S-(3-methylbutanoyl)dihydrolipoyllysine => 3-Methylbutanoyl-CoA + Enzyme N6-(dihydrolipoyl)lysine. 3-Methylbutanoyl-CoA + Enzyme N6-(dihydrolipoyl)lysine <=> CoA + [Dihydrolipoyllysine-residue (2-methylpropanoyl)transferase] S-(3-methylbutanoyl)dihydrolipoyllysine (R04097, EC 2.3.1.168). Catalysed by 2-oxoisovalerate dehydrogenase E2 component (dihydrolipoyl transacylase): KV110_06510.
4. Enzyme N6-(dihydrolipoyl)lysine => Enzyme N6-(lipoyl)lysine. Enzyme N6-(dihydrolipoyl)lysine + NAD+ <=> Enzyme N6-(lipoyl)lysine + NADH + H+ (R07618, EC 1.8.1.4). Catalysed by dihydrolipoyl dehydrogenase: lpdA (KV110_38660).
5. From the product of step 3: 3-Methylbutanoyl-CoA => 3-Methylcrotonyl-CoA. 3-Methylbutanoyl-CoA + FAD <=> 3-Methylcrotonyl-CoA + FADH2 (R04095, EC 1.3.8.7). Catalysed by acyl-CoA dehydrogenase: KV110_02875, KV110_14370, KV110_19920, KV110_20235, KV110_23350, KV110_23730, KV110_23735, KV110_29530, KV110_32920, KV110_38885, KV110_39045.
6. 3-Methylcrotonyl-CoA => 3-Methylglutaconyl-CoA. ATP + 3-Methylcrotonyl-CoA + HCO3- <=> ADP + Orthophosphate + 3-Methylglutaconyl-CoA (R04138, EC 6.4.1.4). Catalysed by 3-methylcrotonyl-CoA carboxylase alpha subunit: KV110_37150; 3-methylcrotonyl-CoA carboxylase beta subunit: KV110_37145.
7. 3-Methylglutaconyl-CoA <=> (S)-3-Hydroxy-3-methylglutaryl-CoA. Reaction R02085. No gene is listed for this step.
8. (S)-3-Hydroxy-3-methylglutaryl-CoA => Acetoacetate. (S)-3-Hydroxy-3-methylglutaryl-CoA <=> Acetyl-CoA + Acetoacetate (R01360, EC 4.1.3.4). Catalysed by hydroxymethylglutaryl-CoA lyase: KV110_07880, KV110_34400.

Further reactions
- 3-Methyl-2-oxobutanoic acid + Thiamin diphosphate => 2-Methyl-1-hydroxypropyl-ThPP. 3-Methyl-2-oxobutanoic acid + Thiamin diphosphate <=> 2-Methyl-1-hydroxypropyl-ThPP + CO2 (R07599, EC 1.2.4.4). Catalysed by 2-oxoisovalerate dehydrogenase E1 component subunit alpha: pdhA; 2-oxoisovalerate dehydrogenase E1 component subunit beta: KV110_06515; 2-oxoisovalerate dehydrogenase E1 component: KV110_27210.
- 2-Methyl-1-hydroxypropyl-ThPP + Enzyme N6-(lipoyl)lysine <=> [Dihydrolipoyllysine-residue (2-methylpropanoyl)transferase] S-(2-methylpropanoyl)dihydrolipoyllysine + Thiamin diphosphate (R07600, EC 1.2.4.4). Catalysed by 2-oxoisovalerate dehydrogenase E1 component subunit alpha: pdhA; 2-oxoisovalerate dehydrogenase E1 component subunit beta: KV110_06515; 2-oxoisovalerate dehydrogenase E1 component: KV110_27210.
- (S)-3-Methyl-2-oxopentanoic acid + Thiamin diphosphate => 2-Methyl-1-hydroxybutyl-ThPP. (S)-3-Methyl-2-oxopentanoic acid + Thiamin diphosphate <=> 2-Methyl-1-hydroxybutyl-ThPP + CO2 (R07603, EC 1.2.4.4). Catalysed by 2-oxoisovalerate dehydrogenase E1 component subunit alpha: pdhA; 2-oxoisovalerate dehydrogenase E1 component subunit beta: KV110_06515; 2-oxoisovalerate dehydrogenase E1 component: KV110_27210.
- Enzyme N6-(lipoyl)lysine + 2-Methyl-1-hydroxybutyl-ThPP => [Dihydrolipoyllysine-residue (2-methylpropanoyl)transferase] S-(2-methylbutanoyl)dihydrolipoyllysine + Thiamin diphosphate. 2-Methyl-1-hydroxybutyl-ThPP + Enzyme N6-(lipoyl)lysine <=> [Dihydrolipoyllysine-residue (2-methylpropanoyl)transferase] S-(2-methylbutanoyl)dihydrolipoyllysine + Thiamin diphosphate (R07604, EC 1.2.4.4). Catalysed by 2-oxoisovalerate dehydrogenase E1 component subunit alpha: pdhA; 2-oxoisovalerate dehydrogenase E1 component subunit beta: KV110_06515; 2-oxoisovalerate dehydrogenase E1 component: KV110_27210.
- [Dihydrolipoyllysine-residue (2-methylpropanoyl)transferase] S-(2-methylbutanoyl)dihydrolipoyllysine => (S)-2-Methylbutanoyl-CoA + Enzyme N6-(dihydrolipoyl)lysine. (S)-2-Methylbutanoyl-CoA + Enzyme N6-(dihydrolipoyl)lysine <=> CoA + [Dihydrolipoyllysine-residue (2-methylpropanoyl)transferase] S-(2-methylbutanoyl)dihydrolipoyllysine (R03174, EC 2.3.1.168). Catalysed by 2-oxoisovalerate dehydrogenase E2 component (dihydrolipoyl transacylase): KV110_06510.
- (S)-2-Methylbutanoyl-CoA => 2-Methylbut-2-enoyl-CoA. (S)-2-Methylbutanoyl-CoA + Acceptor <=> 2-Methylbut-2-enoyl-CoA + Reduced acceptor (R03172, EC 1.3.8.5, 1.3.8.7). Catalysed by acyl-CoA dehydrogenase: KV110_02875, KV110_14370, KV110_19920, KV110_20235, KV110_23350, KV110_23730, KV110_23735, KV110_29530, KV110_32920, KV110_38885, KV110_39045; short-chain 2-methylacyl-CoA dehydrogenase: KV110_37155.
- 2-Methylbut-2-enoyl-CoA => (2S,3S)-3-Hydroxy-2-methylbutanoyl-CoA. (2S,3S)-3-Hydroxy-2-methylbutanoyl-CoA <=> 2-Methylbut-2-enoyl-CoA + H2O (R04204, EC 4.2.1.17). Catalysed by enoyl-CoA hydratase: KV110_06660, KV110_28500, KV110_31125; 3-hydroxyacyl-CoA dehydrogenase / enoyl-CoA hydratase / 3-hydroxybutyryl-CoA epimerase: KV110_01935.
- (2S,3S)-3-Hydroxy-2-methylbutanoyl-CoA <=> 2-Methylacetoacetyl-CoA. (2S,3S)-3-Hydroxy-2-methylbutanoyl-CoA + NAD+ <=> 2-Methylacetoacetyl-CoA + NADH + H+ (R04203, EC 1.1.1.35). Catalysed by 3-hydroxyacyl-CoA dehydrogenase / enoyl-CoA hydratase / 3-hydroxybutyryl-CoA epimerase: KV110_01935.
- 2-Methylacetoacetyl-CoA => Propanoyl-CoA + Acetyl-CoA. Propanoyl-CoA + Acetyl-CoA <=> CoA + 2-Methylacetoacetyl-CoA (R00927, EC 2.3.1.16). Catalysed by acetyl-CoA acyltransferase: KV110_31630, KV110_34090, KV110_40400, KV110_05900.
- Acetyl-CoA <=> Acetoacetyl-CoA. 2 Acetyl-CoA <=> CoA + Acetoacetyl-CoA (R00238, EC 2.3.1.16, 2.3.1.9). Catalysed by acetyl-CoA C-acetyltransferase: KV110_03130, KV110_03185, KV110_03205, KV110_01930, KV110_06940, KV110_13370, KV110_13380, KV110_13600, KV110_23000, KV110_32360, KV110_35560, KV110_39685, KV110_39940, KV110_40870; acetyl-CoA acyltransferase: KV110_31630, KV110_34090, KV110_40400, KV110_05900.
- Acetyl-CoA + Acetoacetyl-CoA => (S)-3-Hydroxy-3-methylglutaryl-CoA. (S)-3-Hydroxy-3-methylglutaryl-CoA + CoA <=> Acetyl-CoA + H2O + Acetoacetyl-CoA (R01978, EC 2.3.3.10). Catalysed by hydroxymethylglutaryl-CoA synthase: KV110_32255.
- [Dihydrolipoyllysine-residue (2-methylpropanoyl)transferase] S-(2-methylpropanoyl)dihydrolipoyllysine => 2-Methylpropanoyl-CoA + Enzyme N6-(dihydrolipoyl)lysine. 2-Methylpropanoyl-CoA + Enzyme N6-(dihydrolipoyl)lysine <=> CoA + [Dihydrolipoyllysine-residue (2-methylpropanoyl)transferase] S-(2-methylpropanoyl)dihydrolipoyllysine (R02662, EC 2.3.1.168). Catalysed by 2-oxoisovalerate dehydrogenase E2 component (dihydrolipoyl transacylase): KV110_06510.
- 2-Methylpropanoyl-CoA => 2-Methylprop-2-enoyl-CoA. 2-Methylpropanoyl-CoA + Acceptor <=> 2-Methylprop-2-enoyl-CoA + Reduced acceptor (R02661, EC 1.3.8.5, 1.3.8.7). Catalysed by acyl-CoA dehydrogenase: KV110_02875, KV110_14370, KV110_19920, KV110_20235, KV110_23350, KV110_23730, KV110_23735, KV110_29530, KV110_32920, KV110_38885, KV110_39045; short-chain 2-methylacyl-CoA dehydrogenase: KV110_37155.
- 2-Methylprop-2-enoyl-CoA => (S)-3-Hydroxyisobutyryl-CoA. 2-Methylprop-2-enoyl-CoA + H2O <=> (S)-3-Hydroxyisobutyryl-CoA (R04224, EC 4.2.1.17). Catalysed by enoyl-CoA hydratase: KV110_06660, KV110_28500, KV110_31125; 3-hydroxyacyl-CoA dehydrogenase / enoyl-CoA hydratase / 3-hydroxybutyryl-CoA epimerase: KV110_01935.
- (S)-3-Hydroxyisobutyrate <=> (S)-Methylmalonate semialdehyde. (S)-3-Hydroxyisobutyrate + NAD+ <=> (S)-Methylmalonate semialdehyde + NADH + H+ (R05066, EC 1.1.1.31). Catalysed by 3-hydroxyisobutyrate dehydrogenase: mmsB (KV110_06655).
- (S)-Methylmalonate semialdehyde => Methylmalonate. (S)-Methylmalonate semialdehyde + NAD+ + H2O <=> Methylmalonate + NADH + H+ (R03869, EC 1.2.1.3). Catalysed by aldehyde dehydrogenase (NAD+): KV110_20585, KV110_40030.
- 3-Methylcrotonyl-CoA <=> 3-Hydroxyisovaleryl-CoA. 3-Hydroxyisovaleryl-CoA <=> 3-Methylcrotonyl-CoA + H2O (R04137, EC 4.2.1.17). Catalysed by enoyl-CoA hydratase: KV110_06660, KV110_28500, KV110_31125; 3-hydroxyacyl-CoA dehydrogenase / enoyl-CoA hydratase / 3-hydroxybutyryl-CoA epimerase: KV110_01935.
- Acetoacetate => Acetoacetyl-CoA. ATP + Acetoacetate + CoA <=> AMP + Diphosphate + Acetoacetyl-CoA (R01357, EC 6.2.1.16). Catalysed by acetoacetyl-CoA synthetase: KV110_08300, KV110_37170.
- L-Valine <=> 3-Methyl-2-oxobutanoic acid. L-Valine + 2-Oxoglutarate <=> 3-Methyl-2-oxobutanoic acid + L-Glutamate (R01214, EC 2.6.1.42). Catalysed by branched-chain amino acid aminotransferase: KV110_02185, KV110_11330.
- 2-Methyl-3-oxopropanoate => Propanoyl-CoA. 2-Methyl-3-oxopropanoate + CoA + NAD+ <=> Propanoyl-CoA + CO2 + NADH + H+ (R00922, EC 1.2.1.27). Catalysed by malonate-semialdehyde dehydrogenase (acetylating) / methylmalonate-semialdehyde dehydrogenase: KV110_06640, KV110_29570.
- L-Isoleucine <=> (S)-3-Methyl-2-oxopentanoic acid. L-Isoleucine + 2-Oxoglutarate <=> (S)-3-Methyl-2-oxopentanoic acid + L-Glutamate (R02199, EC 2.6.1.42). Catalysed by branched-chain amino acid aminotransferase: KV110_02185, KV110_11330.

Compounds on the reference map, across all species
Acetyl-CoA; Thiamin diphosphate; Succinyl-CoA; Propanoyl-CoA; L-Leucine; 3-Methyl-2-oxobutanoic acid; Acetoacetate; L-Valine; 4-Methyl-2-oxopentanoate; Acetoacetyl-CoA; 2-Methyl-3-oxopropanoate; (S)-3-Hydroxy-3-methylglutaryl-CoA; L-Isoleucine; 2-Methylpropanoyl-CoA; (S)-3-Methyl-2-oxopentanoic acid; (S)-Methylmalonyl-CoA; (R)-3-Amino-2-methylpropanoate; (R)-Methylmalonyl-CoA; Methylmalonate; 3-Methylbutanoyl-CoA; 3-Methylcrotonyl-CoA; 3-Methylglutaconyl-CoA; L-3-Aminoisobutanoate; 2-Methylacetoacetyl-CoA; 2-Methylbut-2-enoyl-CoA; 2-Methylprop-2-enoyl-CoA; (2S,3S)-3-Hydroxy-2-methylbutanoyl-CoA; Branched chain fatty acid; 3-Hydroxyisovaleryl-CoA; (S)-3-Hydroxyisobutyryl-CoA; (S)-3-Hydroxyisobutyrate; (S)-Methylmalonate semialdehyde; Enzyme N6-(lipoyl)lysine; Enzyme N6-(dihydrolipoyl)lysine; 3-Methyl-1-hydroxybutyl-ThPP; [Dihydrolipoyllysine-residue (2-methylpropanoyl)transferase] S-(3-methylbutanoyl)dihydrolipoyllysine; 2-Methyl-1-hydroxypropyl-ThPP; [Dihydrolipoyllysine-residue (2-methylpropanoyl)transferase] S-(2-methylpropanoyl)dihydrolipoyllysine; 2-Methyl-1-hydroxybutyl-ThPP; [Dihydrolipoyllysine-residue (2-methylpropanoyl)transferase] S-(2-methylbutanoyl)dihydrolipoyllysine; (S)-2-Methylbutanoyl-CoA; 3-Hydroxyisovalerate

Modules complete in this genome
- Propanoyl-CoA metabolism, propanoyl-CoA => succinyl-CoA (M00741)

Related pathways
- Citrate cycle (TCA cycle); Pyrimidine metabolism; Valine, leucine and isoleucine biosynthesis; Propanoate metabolism; Terpenoid backbone biosynthesis; Biosynthesis of type II polyketide backbone
